Organism: Catagonus wagneri. Proteins placed by automatic annotation (unreviewed entries).

Sub-pathway: L-cysteine from L-homocysteine and L-serine
Step 1 of 2: cystathionine beta-synthase (EC 4.2.1.22). Genes: CBS (A0A8C3WYH3)
  L-homocysteine + L-serine = L,L-cystathionine + H2O [RHEA:10112]

Not placed at a step:
Other members. Genes: CTH (A0A8C3W640)

Pathway: L-cysteine biosynthesis (amino-acid biosynthesis) in Catagonus wagneri.
